Organism: Pseudomonas fluvialis. Proteins placed by automatic annotation (unreviewed entries).

Sub-pathway: L-leucine from 3-methyl-2-oxobutanoate
Step 1 of 4: 2-isopropylmalate synthase (EC 2.3.3.13). Genes: leuA (HNP49_003386, A0A7X0ETB2), leuA (HNP49_001696, A0A7X0ETX3)
  3-methyl-2-oxobutanoate + acetyl-CoA + H2O = (2S)-2-isopropylmalate + CoA + H(+) [RHEA:21524]
Step 2 of 4: 3-isopropylmalate dehydratase (EC 4.2.1.33). Genes: leuC (HNP49_002078, A0A7X0BU59), leuD (HNP49_002077, A0A7X0BVK3)
  (2R,3S)-3-isopropylmalate = (2S)-2-isopropylmalate [RHEA:32287]
Step 3 of 4: 3-isopropylmalate dehydrogenase (EC 1.1.1.85). Genes: leuB (HNP49_002076, A0A7X0BSR8)
  (2R,3S)-3-isopropylmalate + NAD(+) = 4-methyl-2-oxopentanoate + CO2 + NADH [RHEA:32271]
Step 4 of 4: branched-chain-amino-acid transaminase (EC 2.6.1.42). Genes: ilvE (HNP49_000352, A0A7X0EQF4)
  L-valine + 2-oxoglutarate = 3-methyl-2-oxobutanoate + L-glutamate [RHEA:24813]
  L-leucine + 2-oxoglutarate = 4-methyl-2-oxopentanoate + L-glutamate [RHEA:18321]
  L-isoleucine + 2-oxoglutarate = (S)-3-methyl-2-oxopentanoate + L-glutamate [RHEA:24801]

Pathway: L-leucine biosynthesis (amino-acid biosynthesis) in Pseudomonas fluvialis.
